DUMP biosynthesis in Janthinobacterium agaricidamnosum NBRC 102515 = DSM 9628

Class: Pyrimidine metabolism. Proteins placed by automatic annotation (unreviewed entries).

Sub-pathway: dUMP from dCTP (dUTP route)
Step 1 of 2: dCTP deaminase (EC 3.5.4.13). Genes: dcd (GJA_2200, W0V5E5)
  dCTP + H2O + H(+) = dUTP + NH4(+) [RHEA:22680]
Step 2 of 2: dUTP diphosphatase (EC 3.6.1.23). Genes: dut (GJA_1176, W0UZ42)
  dUTP + H2O = dUMP + diphosphate + H(+) [RHEA:10248]
